MapMan bin: External stimuli response > pathogen > pattern-triggered immunity (PTI) network > fungal elicitor response > CERK1-LYK5 chitin receptor complex
Species: Trifolium pratense
Database: MapMan bin assignment (PLAZA 5.0)
Identifier: 26.9.1.2.1
Parent bin: External stimuli response > pathogen > pattern-triggered immunity (PTI) network > fungal elicitor response
Child terms with annotated genes: External stimuli response > pathogen > pattern-triggered immunity (PTI) network > fungal elicitor response > CERK1-LYK5 chitin receptor complex > component LYK5 (1); External stimuli response > pathogen > pattern-triggered immunity (PTI) network > fungal elicitor response > CERK1-LYK5 chitin receptor complex > component CERK1 (4)

External stimuli response > pathogen > pattern-triggered immunity (PTI) network > fungal elicitor response > CERK1-LYK5 chitin receptor complex > component LYK5 (1):
TPR.G38356

External stimuli response > pathogen > pattern-triggered immunity (PTI) network > fungal elicitor response > CERK1-LYK5 chitin receptor complex > component CERK1 (4):
TPR.G14464, TPR.G14463, TPR.G31829, TPR.G13133
